Gluconeogenesis in Sodaliphilus pleomorphus

Class: Carbohydrate biosynthesis. Proteins placed by automatic annotation (unreviewed entries).

Member: fructose-bisphosphatase (EC 3.1.3.11). Genes: fbp (FYJ29_05055, A0A6L5XD01)
  beta-D-fructose 1,6-bisphosphate + H2O = beta-D-fructose 6-phosphate + phosphate [RHEA:11064]
Member: glucose-6-phosphate isomerase (EC 5.3.1.9). Genes: pgi (FYJ29_04440, A0A6L5XDQ6)
  alpha-D-glucose 6-phosphate = beta-D-fructose 6-phosphate [RHEA:11816]
Member: triose-phosphate isomerase (EC 5.3.1.1). Genes: tpiA (FYJ29_06435, A0A6L5XDY9)
  D-glyceraldehyde 3-phosphate = dihydroxyacetone phosphate [RHEA:18585]
Member: phosphoenolpyruvate carboxykinase (ATP) (EC 4.1.1.49). Genes: pckA (FYJ29_11375, A0A6L5XFT0)
  oxaloacetate + ATP = phosphoenolpyruvate + ADP + CO2 [RHEA:18617]
